A KEGG organism pathway
Organism: Acinonyx jubatus (cheetah) (Eukaryotes > Animals > Mammals > Carnivora)
Projected from a reference pathway through KEGG orthologs, so not all of it need apply to this organism.

[Reaction sequence 1]
Step 1: L-Leucine <=> 4-Methyl-2-oxopentanoate. L-Leucine + 2-Oxoglutarate <=> 4-Methyl-2-oxopentanoate + L-Glutamate (R01090, EC 2.6.1.42). Catalysed by branched-chain amino acid aminotransferase: BCAT1 (106968775), BCAT2 (106988661).
Step 2: 4-Methyl-2-oxopentanoate + Enzyme N6-(lipoyl)lysine => [Dihydrolipoyllysine-residue (2-methylpropanoyl)transferase] S-(3-methylbutanoyl)dihydrolipoyllysine. 4-Methyl-2-oxopentanoate + Thiamin diphosphate <=> 3-Methyl-1-hydroxybutyl-ThPP + CO2 (R07601, EC 1.2.4.4). Catalysed by 2-oxoisovalerate dehydrogenase E1 component subunit alpha: BCKDHA (106987684); 2-oxoisovalerate dehydrogenase E1 component subunit beta: BCKDHB (106976576). Then: 3-Methyl-1-hydroxybutyl-ThPP + Enzyme N6-(lipoyl)lysine <=> [Dihydrolipoyllysine-residue (2-methylpropanoyl)transferase] S-(3-methylbutanoyl)dihydrolipoyllysine + Thiamin diphosphate (R07602, EC 1.2.4.4). Catalysed by 2-oxoisovalerate dehydrogenase E1 component subunit alpha: BCKDHA; 2-oxoisovalerate dehydrogenase E1 component subunit beta: BCKDHB.
Step 3: [Dihydrolipoyllysine-residue (2-methylpropanoyl)transferase] S-(3-methylbutanoyl)dihydrolipoyllysine => 3-Methylbutanoyl-CoA + Enzyme N6-(dihydrolipoyl)lysine. 3-Methylbutanoyl-CoA + Enzyme N6-(dihydrolipoyl)lysine <=> CoA + [Dihydrolipoyllysine-residue (2-methylpropanoyl)transferase] S-(3-methylbutanoyl)dihydrolipoyllysine (R04097, EC 2.3.1.168). Catalysed by 2-oxoisovalerate dehydrogenase E2 component (dihydrolipoyl transacylase): DBT (106976412).
Step 4: Enzyme N6-(dihydrolipoyl)lysine => Enzyme N6-(lipoyl)lysine. Enzyme N6-(dihydrolipoyl)lysine + NAD+ <=> Enzyme N6-(lipoyl)lysine + NADH + H+ (R07618, EC 1.8.1.4). Catalysed by dihydrolipoyl dehydrogenase: DLD (106980658).
Step 5: From the product of step 3: 3-Methylbutanoyl-CoA => 3-Methylcrotonyl-CoA. 3-Methylbutanoyl-CoA + FAD <=> 3-Methylcrotonyl-CoA + FADH2 (R04095, EC 1.3.8.4, 1.3.8.7). Catalysed by acyl-CoA dehydrogenase: ACADM (106979047); isovaleryl-CoA dehydrogenase: IVD (106968541).
Step 6: 3-Methylcrotonyl-CoA => 3-Methylglutaconyl-CoA. ATP + 3-Methylcrotonyl-CoA + HCO3- <=> ADP + Orthophosphate + 3-Methylglutaconyl-CoA (R04138, EC 6.4.1.4). Catalysed by 3-methylcrotonyl-CoA carboxylase alpha subunit: MCCC1 (106967360); 3-methylcrotonyl-CoA carboxylase beta subunit: MCCC2 (106977083).
Step 7: 3-Methylglutaconyl-CoA <=> (S)-3-Hydroxy-3-methylglutaryl-CoA. (S)-3-Hydroxy-3-methylglutaryl-CoA <=> 3-Methylglutaconyl-CoA + H2O (R02085, EC 4.2.1.18). Catalysed by methylglutaconyl-CoA hydratase: AUH (106984738).
Step 8: (S)-3-Hydroxy-3-methylglutaryl-CoA => Acetoacetate. (S)-3-Hydroxy-3-methylglutaryl-CoA <=> Acetyl-CoA + Acetoacetate (R01360, EC 4.1.3.4). Catalysed by hydroxymethylglutaryl-CoA lyase: HMGCLL1 (106973083), HMGCL (106977639).

[Reaction sequence 2]
Step 1: Propanoyl-CoA => (S)-Methylmalonyl-CoA. ATP + Propanoyl-CoA + HCO3- <=> ADP + Orthophosphate + (S)-Methylmalonyl-CoA (R01859, EC 6.4.1.3). Catalysed by propionyl-CoA carboxylase alpha subunit: PCCA (106978322); propionyl-CoA carboxylase beta subunit: PCCB (106976830).
Step 2: (S)-Methylmalonyl-CoA <=> (R)-Methylmalonyl-CoA. (R)-Methylmalonyl-CoA <=> (S)-Methylmalonyl-CoA (R02765, EC 5.1.99.1). Catalysed by methylmalonyl-CoA/ethylmalonyl-CoA epimerase: MCEE (113601909).
Step 3: (R)-Methylmalonyl-CoA <=> Succinyl-CoA (R00833, EC 5.4.99.2). Catalysed by methylmalonyl-CoA mutase: MMUT (106973989).

[Further reactions]
3-Methyl-2-oxobutanoic acid + Thiamin diphosphate => 2-Methyl-1-hydroxypropyl-ThPP. 3-Methyl-2-oxobutanoic acid + Thiamin diphosphate <=> 2-Methyl-1-hydroxypropyl-ThPP + CO2 (R07599, EC 1.2.4.4). Catalysed by 2-oxoisovalerate dehydrogenase E1 component subunit alpha: BCKDHA; 2-oxoisovalerate dehydrogenase E1 component subunit beta: BCKDHB.
2-Methyl-1-hydroxypropyl-ThPP + Enzyme N6-(lipoyl)lysine <=> [Dihydrolipoyllysine-residue (2-methylpropanoyl)transferase] S-(2-methylpropanoyl)dihydrolipoyllysine + Thiamin diphosphate (R07600, EC 1.2.4.4). Catalysed by 2-oxoisovalerate dehydrogenase E1 component subunit alpha: BCKDHA; 2-oxoisovalerate dehydrogenase E1 component subunit beta: BCKDHB.
(S)-3-Methyl-2-oxopentanoic acid + Thiamin diphosphate => 2-Methyl-1-hydroxybutyl-ThPP. (S)-3-Methyl-2-oxopentanoic acid + Thiamin diphosphate <=> 2-Methyl-1-hydroxybutyl-ThPP + CO2 (R07603, EC 1.2.4.4). Catalysed by 2-oxoisovalerate dehydrogenase E1 component subunit alpha: BCKDHA; 2-oxoisovalerate dehydrogenase E1 component subunit beta: BCKDHB.
Enzyme N6-(lipoyl)lysine + 2-Methyl-1-hydroxybutyl-ThPP => [Dihydrolipoyllysine-residue (2-methylpropanoyl)transferase] S-(2-methylbutanoyl)dihydrolipoyllysine + Thiamin diphosphate. 2-Methyl-1-hydroxybutyl-ThPP + Enzyme N6-(lipoyl)lysine <=> [Dihydrolipoyllysine-residue (2-methylpropanoyl)transferase] S-(2-methylbutanoyl)dihydrolipoyllysine + Thiamin diphosphate (R07604, EC 1.2.4.4). Catalysed by 2-oxoisovalerate dehydrogenase E1 component subunit alpha: BCKDHA; 2-oxoisovalerate dehydrogenase E1 component subunit beta: BCKDHB.
[Dihydrolipoyllysine-residue (2-methylpropanoyl)transferase] S-(2-methylbutanoyl)dihydrolipoyllysine => (S)-2-Methylbutanoyl-CoA + Enzyme N6-(dihydrolipoyl)lysine. (S)-2-Methylbutanoyl-CoA + Enzyme N6-(dihydrolipoyl)lysine <=> CoA + [Dihydrolipoyllysine-residue (2-methylpropanoyl)transferase] S-(2-methylbutanoyl)dihydrolipoyllysine (R03174, EC 2.3.1.168). Catalysed by 2-oxoisovalerate dehydrogenase E2 component (dihydrolipoyl transacylase): DBT.
(S)-2-Methylbutanoyl-CoA => 2-Methylbut-2-enoyl-CoA. (S)-2-Methylbutanoyl-CoA + Acceptor <=> 2-Methylbut-2-enoyl-CoA + Reduced acceptor (R03172, EC 1.3.8.1, 1.3.8.5, 1.3.8.7). Catalysed by butyryl-CoA dehydrogenase: ACADS (106971681); acyl-CoA dehydrogenase: ACADM; short-chain 2-methylacyl-CoA dehydrogenase: ACADSB (106969392).
2-Methylbut-2-enoyl-CoA => (2S,3S)-3-Hydroxy-2-methylbutanoyl-CoA. (2S,3S)-3-Hydroxy-2-methylbutanoyl-CoA <=> 2-Methylbut-2-enoyl-CoA + H2O (R04204, EC 4.2.1.17). Catalysed by enoyl-CoA hydratase: ECHS1 (106987505); enoyl-CoA hydratase / 3-hydroxyacyl-CoA dehydrogenase / 3,2-trans-enoyl-CoA isomerase: EHHADH (106967987); enoyl-CoA hydratase / long-chain 3-hydroxyacyl-CoA dehydrogenase: HADHA (106967830).
(2S,3S)-3-Hydroxy-2-methylbutanoyl-CoA <=> 2-Methylacetoacetyl-CoA. (2S,3S)-3-Hydroxy-2-methylbutanoyl-CoA + NAD+ <=> 2-Methylacetoacetyl-CoA + NADH + H+ (R04203, EC 1.1.1.178, 1.1.1.35). Catalysed by 3-hydroxyacyl-CoA dehydrogenase: HADH (106983658); enoyl-CoA hydratase / 3-hydroxyacyl-CoA dehydrogenase / 3,2-trans-enoyl-CoA isomerase: EHHADH; 3-hydroxyacyl-CoA dehydrogenase / 3-hydroxy-2-methylbutyryl-CoA dehydrogenase: HSD17B10 (106985377).
2-Methylacetoacetyl-CoA => Propanoyl-CoA + Acetyl-CoA. Propanoyl-CoA + Acetyl-CoA <=> CoA + 2-Methylacetoacetyl-CoA (R00927, EC 2.3.1.16). Catalysed by acetyl-CoA acyltransferase 2: ACAA2 (106974956); acetyl-CoA acyltransferase: HADHB (106967831); acetyl-CoA acyltransferase 1: ACAA1 (106966644).
Acetyl-CoA <=> Acetoacetyl-CoA. 2 Acetyl-CoA <=> CoA + Acetoacetyl-CoA (R00238, EC 2.3.1.16, 2.3.1.9). Catalysed by acetyl-CoA C-acetyltransferase: ACAT2 (106965976), ACAT1 (106984344); acetyl-CoA acyltransferase 2: ACAA2; acetyl-CoA acyltransferase: HADHB; acetyl-CoA acyltransferase 1: ACAA1.
Acetyl-CoA + Acetoacetyl-CoA => (S)-3-Hydroxy-3-methylglutaryl-CoA. (S)-3-Hydroxy-3-methylglutaryl-CoA + CoA <=> Acetyl-CoA + H2O + Acetoacetyl-CoA (R01978, EC 2.3.3.10). Catalysed by hydroxymethylglutaryl-CoA synthase: HMGCS1 (106967119), HMGCS2 (106978499).
[Dihydrolipoyllysine-residue (2-methylpropanoyl)transferase] S-(2-methylpropanoyl)dihydrolipoyllysine => 2-Methylpropanoyl-CoA + Enzyme N6-(dihydrolipoyl)lysine. 2-Methylpropanoyl-CoA + Enzyme N6-(dihydrolipoyl)lysine <=> CoA + [Dihydrolipoyllysine-residue (2-methylpropanoyl)transferase] S-(2-methylpropanoyl)dihydrolipoyllysine (R02662, EC 2.3.1.168). Catalysed by 2-oxoisovalerate dehydrogenase E2 component (dihydrolipoyl transacylase): DBT.
2-Methylpropanoyl-CoA => 2-Methylprop-2-enoyl-CoA. 2-Methylpropanoyl-CoA + Acceptor <=> 2-Methylprop-2-enoyl-CoA + Reduced acceptor (R02661, EC 1.3.8.1, 1.3.8.5, 1.3.8.7, 1.3.99.-). Catalysed by butyryl-CoA dehydrogenase: ACADS; acyl-CoA dehydrogenase: ACADM; short-chain 2-methylacyl-CoA dehydrogenase: ACADSB; isobutyryl-CoA dehydrogenase: ACAD8 (106975154).
2-Methylprop-2-enoyl-CoA => (S)-3-Hydroxyisobutyryl-CoA. 2-Methylprop-2-enoyl-CoA + H2O <=> (S)-3-Hydroxyisobutyryl-CoA (R04224, EC 4.2.1.17). Catalysed by enoyl-CoA hydratase: ECHS1; enoyl-CoA hydratase / 3-hydroxyacyl-CoA dehydrogenase / 3,2-trans-enoyl-CoA isomerase: EHHADH; enoyl-CoA hydratase / long-chain 3-hydroxyacyl-CoA dehydrogenase: HADHA.
(S)-3-Hydroxyisobutyryl-CoA => (S)-3-Hydroxyisobutyrate. (S)-3-Hydroxyisobutyryl-CoA + H2O <=> CoA + (S)-3-Hydroxyisobutyrate (R05064, EC 3.1.2.4). Catalysed by 3-hydroxyisobutyryl-CoA hydrolase: HIBCH (106979732).
(S)-3-Hydroxyisobutyrate <=> (S)-Methylmalonate semialdehyde. (S)-3-Hydroxyisobutyrate + NAD+ <=> (S)-Methylmalonate semialdehyde + NADH + H+ (R05066, EC 1.1.1.31). Catalysed by 3-hydroxyisobutyrate dehydrogenase: HIBADH (106987661).
(S)-Methylmalonate semialdehyde => Methylmalonate. (S)-Methylmalonate semialdehyde + NAD+ + H2O <=> Methylmalonate + NADH + H+ (R03869, EC 1.2.1.3). Catalysed by aldehyde dehydrogenase (NAD+): ALDH1B1 (106981317), ALDH3A2 (106981439), ALDH2 (106982096), ALDH16A1 (106988674); aldehyde dehydrogenase family 9 member A1: ALDH9A1 (106965587); aldehyde dehydrogenase family 7 member A1: ALDH7A1 (106970741).
Methylmalonate => (R)-Methylmalonyl-CoA. Methylmalonate + CoA + ATP <=> (R)-Methylmalonyl-CoA + AMP + Diphosphate (R03383, EC 6.2.1.-). Catalysed by malonyl-CoA/methylmalonyl-CoA synthetase: ACSF3 (106973497).
(S)-Methylmalonate semialdehyde => Methylmalonate. Methylmalonate + Hydrogen peroxide <=> (S)-Methylmalonate semialdehyde + Oxygen + H2O (R03871, EC 1.2.3.1). Catalysed by aldehyde oxidase: 106979979.
3-Methylcrotonyl-CoA <=> 3-Hydroxyisovaleryl-CoA. 3-Hydroxyisovaleryl-CoA <=> 3-Methylcrotonyl-CoA + H2O (R04137, EC 4.2.1.17). Catalysed by enoyl-CoA hydratase: ECHS1; enoyl-CoA hydratase / 3-hydroxyacyl-CoA dehydrogenase / 3,2-trans-enoyl-CoA isomerase: EHHADH; enoyl-CoA hydratase / long-chain 3-hydroxyacyl-CoA dehydrogenase: HADHA.
Acetoacetate <=> Acetoacetyl-CoA. Succinyl-CoA + Acetoacetate <=> Succinate + Acetoacetyl-CoA (R00410, EC 2.8.3.5). Catalysed by 3-oxoacid CoA-transferase: OXCT1 (106970881), 106988987, 128313424.
Acetoacetate => Acetoacetyl-CoA. ATP + Acetoacetate + CoA <=> AMP + Diphosphate + Acetoacetyl-CoA (R01357, EC 6.2.1.16). Catalysed by acetoacetyl-CoA synthetase: AACS (106978337).
L-Valine <=> 3-Methyl-2-oxobutanoic acid. L-Valine + 2-Oxoglutarate <=> 3-Methyl-2-oxobutanoic acid + L-Glutamate (R01214, EC 2.6.1.42). Catalysed by branched-chain amino acid aminotransferase: BCAT1, BCAT2.
(R)-3-Amino-2-methylpropanoate <=> 2-Methyl-3-oxopropanoate. (R)-3-Amino-2-methylpropanoate + Pyruvate <=> 2-Methyl-3-oxopropanoate + L-Alanine (R02050, EC 2.6.1.40). Catalysed by alanine-glyoxylate transaminase / (R)-3-amino-2-methylpropionate-pyruvate transaminase: AGXT2 (106980604).
2-Methyl-3-oxopropanoate => Propanoyl-CoA. 2-Methyl-3-oxopropanoate + CoA + NAD+ <=> Propanoyl-CoA + CO2 + NADH + H+ (R00922, EC 1.2.1.27). Catalysed by malonate-semialdehyde dehydrogenase (acetylating) / methylmalonate-semialdehyde dehydrogenase: ALDH6A1 (106974430).
L-Isoleucine => (S)-3-Methyl-2-oxopentanoic acid. L-Isoleucine + H2O + Oxygen <=> (S)-3-Methyl-2-oxopentanoic acid + Ammonia + Hydrogen peroxide (R02197, EC 1.4.3.2). Catalysed by L-amino-acid oxidase: 106970164, IL4I1 (106983121).
L-Isoleucine <=> (S)-3-Methyl-2-oxopentanoic acid. L-Isoleucine + 2-Oxoglutarate <=> (S)-3-Methyl-2-oxopentanoic acid + L-Glutamate (R02199, EC 2.6.1.42). Catalysed by branched-chain amino acid aminotransferase: BCAT1, BCAT2.
L-3-Aminoisobutanoate <=> (S)-Methylmalonate semialdehyde. L-3-Aminoisobutanoate + 2-Oxoglutarate <=> (S)-Methylmalonate semialdehyde + L-Glutamate (R04188, EC 2.6.1.22). Catalysed by 4-aminobutyrate aminotransferase / (S)-3-amino-2-methylpropionate transaminase: ABAT (106971790).

Name of this pathway: Valine, leucine and isoleucine degradation - Acinonyx jubatus (cheetah)
KEGG pathway aju00280
Class: Metabolism > Amino acid metabolism

[Modules complete in this genome]
Leucine degradation, leucine => acetoacetate + acetyl-CoA (M00036)
Propanoyl-CoA metabolism, propanoyl-CoA => succinyl-CoA (M00741)
